# Cysteine and methionine metabolism - Methylomonas koyamae
KEGG pathway mko00270
Organism: Methylomonas koyamae (Prokaryotes > Bacteria > other Gammaproteobacteria > Methylomonas)
Genes are placed on KEGG's reference pathway by orthology. The organism may not use every step.
Class: Metabolism > Amino acid metabolism

[Cysteine biosynthesis, serine => cysteine (module M00021, complete in this genome)]
1. L-Serine <=> O-Acetyl-L-serine. L-Serine + Acetyl-CoA <=> O-Acetyl-L-serine + CoA (R00586, EC 2.3.1.30). Catalysed by serine O-acetyltransferase: MKLM6_0906, MKLM6_2078, MKLM6_3240.
2. O-Acetyl-L-serine + Hydrogen sulfide => L-Cysteine. O-Acetyl-L-serine + Hydrogen sulfide <=> L-Cysteine + Acetate (R00897, EC 2.5.1.47). Catalysed by cysteine synthase: MKLM6_2077, MKLM6_2101.

[Methionine salvage pathway (module M00034, partly present)]
1. L-Methionine => S-Adenosyl-L-methionine. Orthophosphate + Diphosphate + S-Adenosyl-L-methionine <=> ATP + L-Methionine + H2O (R00177, EC 2.5.1.6). Catalysed by S-adenosylmethionine synthetase: MKLM6_0606.
2. S-Adenosyl-L-methionine => S-Adenosylmethioninamine. S-Adenosyl-L-methionine + H+ <=> S-Adenosylmethioninamine + CO2 (R00178, EC 4.1.1.50). Catalysed by S-adenosylmethionine decarboxylase: MKLM6_3934.
3. S-Adenosylmethioninamine => 5'-Methylthioadenosine. S-Adenosylmethioninamine + Putrescine <=> 5'-Methylthioadenosine + Spermidine (R01920, EC 2.5.1.16). Catalysed by spermidine synthase: MKLM6_1836, MKLM6_4049.
4. 5'-Methylthioadenosine => 5-Methylthio-D-ribose. Reaction R01401. No gene is listed for this step.
5. 5-Methylthio-D-ribose => S-Methyl-5-thio-D-ribose 1-phosphate. Reaction R04143. No gene is listed for this step.
  Alternative to steps 4-5: 5'-Methylthioadenosine => S-Methyl-5-thio-D-ribose 1-phosphate. 5'-Methylthioadenosine + Orthophosphate <=> Adenine + S-Methyl-5-thio-D-ribose 1-phosphate (R01402, EC 2.4.2.28). Catalysed by purine-nucleoside/S-methyl-5'-thioadenosine phosphorylase / adenosine deaminase: MKLM6_4198.
6. S-Methyl-5-thio-D-ribose 1-phosphate <=> S-Methyl-5-thio-D-ribulose 1-phosphate (R04420, EC 5.3.1.23). Catalysed by methylthioribose-1-phosphate isomerase: MKLM6_2752.
7. S-Methyl-5-thio-D-ribulose 1-phosphate => 2,3-Diketo-5-methylthiopentyl-1-phosphate. S-Methyl-5-thio-D-ribulose 1-phosphate <=> 2,3-Diketo-5-methylthiopentyl-1-phosphate + H2O (R07392, EC 4.2.1.109). Catalysed by methylthioribulose-1-phosphate dehydratase: MKLM6_4146.
8. 2,3-Diketo-5-methylthiopentyl-1-phosphate => 2-Hydroxy-3-keto-5-methylthiopentenyl-1-phosphate. Reaction R07393. No gene is listed for this step.
9. 2-Hydroxy-3-keto-5-methylthiopentenyl-1-phosphate => 1,2-Dihydroxy-5-(methylthio)pent-1-en-3-one. Reaction R07394. No gene is listed for this step.
  Alternative to steps 8-9: 2,3-Diketo-5-methylthiopentyl-1-phosphate => 1,2-Dihydroxy-5-(methylthio)pent-1-en-3-one. 2,3-Diketo-5-methylthiopentyl-1-phosphate + H2O <=> 1,2-Dihydroxy-5-(methylthio)pent-1-en-3-one + Orthophosphate (R07395, EC 3.1.3.77). Catalysed by enolase-phosphatase E1: MKLM6_4148.
10. 1,2-Dihydroxy-5-(methylthio)pent-1-en-3-one => 4-Methylthio-2-oxobutanoic acid. 1,2-Dihydroxy-5-(methylthio)pent-1-en-3-one + Oxygen <=> 4-Methylthio-2-oxobutanoic acid + Formate (R07364, EC 1.13.11.54). Catalysed by 1,2-dihydroxy-3-keto-5-methylthiopentene dioxygenase: MKLM6_4147.
11. 4-Methylthio-2-oxobutanoic acid => L-Methionine. Reaction R07396 or R12507. No gene is listed for this step.

[Methionine biosynthesis, aspartate => homoserine => methionine (module M00017, partly present)]
1. L-Aspartate => 4-Phospho-L-aspartate. ATP + L-Aspartate <=> ADP + 4-Phospho-L-aspartate (R00480, EC 2.7.2.4). Catalysed by aspartate kinase: MKLM6_1445.
2. 4-Phospho-L-aspartate => L-Aspartate 4-semialdehyde. L-Aspartate 4-semialdehyde + Orthophosphate + NADP+ <=> 4-Phospho-L-aspartate + NADPH + H+ (R02291, EC 1.2.1.11). Catalysed by aspartate-semialdehyde dehydrogenase: MKLM6_0741.
3. L-Aspartate 4-semialdehyde <=> L-Homoserine. L-Homoserine + NAD+ <=> L-Aspartate 4-semialdehyde + NADH + H+ (R01773, EC 1.1.1.3). Catalysed by homoserine dehydrogenase: MKLM6_2112. Alternatively: L-Homoserine + NADP+ <=> L-Aspartate 4-semialdehyde + NADPH + H+ (R01775, EC 1.1.1.3). Catalysed by homoserine dehydrogenase: MKLM6_2112.
4. L-Homoserine <=> O-Succinyl-L-homoserine. Succinyl-CoA + L-Homoserine <=> CoA + O-Succinyl-L-homoserine (R01777, EC 2.3.1.46). Catalysed by homoserine O-succinyltransferase/O-acetyltransferase: MKLM6_3670.
5. O-Succinyl-L-homoserine => L-Cystathionine. Reaction R03260. No gene is listed for this step.
6. From the product of step 3: L-Homoserine => O-Phospho-L-homoserine. Reaction R01771. No gene is listed for this step.
7. O-Phospho-L-homoserine => L-Cystathionine. Reaction R13363. No gene is listed for this step.
8. L-Cystathionine => L-Homocysteine. Reaction R01286. No gene is listed for this step.
9. L-Homocysteine => L-Methionine. 5-Methyltetrahydrofolate + L-Homocysteine <=> Tetrahydrofolate + L-Methionine (R00946, EC 2.1.1.13). Catalysed by 5-methyltetrahydrofolate--homocysteine methyltransferase: MKLM6_0346. Alternatively: 5-Methyltetrahydropteroyltri-L-glutamate + L-Homocysteine <=> Tetrahydropteroyltri-L-glutamate + L-Methionine (R04405, EC 2.1.1.14). Catalysed by 5-methyltetrahydropteroyltriglutamate--homocysteine methyltransferase: MKLM6_0265.

[Further reactions]
  S-Adenosyl-L-homocysteine => L-Homocysteine. S-Adenosyl-L-homocysteine + H2O <=> Adenosine + L-Homocysteine (R00192, EC 3.13.2.1). Catalysed by adenosylhomocysteinase: MKLM6_0607.
  5'-Methylthioadenosine => 5'-S-Methyl-5'-thioinosine. 5'-Methylthioadenosine + H2O <=> 5'-S-Methyl-5'-thioinosine + Ammonia (R09660, EC 3.5.4.31). Catalysed by 5-methylthioadenosine/S-adenosylhomocysteine deaminase: MKLM6_2748.
  5'-S-Methyl-5'-thioinosine => S-Methyl-5-thio-D-ribose 1-phosphate. 5'-S-Methyl-5'-thioinosine + Orthophosphate <=> Hypoxanthine + S-Methyl-5-thio-D-ribose 1-phosphate (R09668, EC 2.4.2.44). Catalysed by 5'-methylthioinosine phosphorylase: MKLM6_2455.
  1,2-Dihydroxy-5-(methylthio)pent-1-en-3-one => 3-(Methylthio)propanoate. 1,2-Dihydroxy-5-(methylthio)pent-1-en-3-one + Oxygen <=> 3-(Methylthio)propanoate + Formate + CO (R07363, EC 1.13.11.53). Catalysed by 1,2-dihydroxy-3-keto-5-methylthiopentene dioxygenase: MKLM6_4147.
  S-Inosyl-L-homocysteine => S-Adenosyl-L-homocysteine. S-Adenosyl-L-homocysteine + H2O <=> S-Inosyl-L-homocysteine + Ammonia (R00193, EC 3.5.4.28). Catalysed by 5-methylthioadenosine/S-adenosylhomocysteine deaminase: MKLM6_2748.
  L-Homoserine => O-Acetyl-L-homoserine. Acetyl-CoA + L-Homoserine <=> CoA + O-Acetyl-L-homoserine (R01776, EC 2.3.1.31). Catalysed by homoserine O-succinyltransferase/O-acetyltransferase: MKLM6_3670.
  2-Oxobutanoate <=> (S)-2-Aminobutanoate. (S)-2-Aminobutanoate + 2-Oxoglutarate <=> 2-Oxobutanoate + L-Glutamate (R10991, EC 2.6.1.42). Catalysed by branched-chain amino acid aminotransferase: MKLM6_3339.
  (S)-2-Aminobutanoate => gamma-L-Glutamyl-L-2-aminobutyrate. ATP + L-Glutamate + (S)-2-Aminobutanoate <=> ADP + Orthophosphate + gamma-L-Glutamyl-L-2-aminobutyrate (R10993, EC 6.3.2.2). Catalysed by glutamate---cysteine ligase: MKLM6_3078.
  O-Succinyl-L-homoserine => L-Homocysteine. O-Succinyl-L-homoserine + Hydrogen sulfide <=> L-Homocysteine + Succinate (R01288, EC 2.5.1.-). Catalysed by O-succinylhomoserine sulfhydrylase: MKLM6_2488.
  3-Sulfino-L-alanine => 3-Sulfinylpyruvate. 3-Sulfino-L-alanine + 2-Oxoglutarate <=> 3-Sulfinylpyruvate + L-Glutamate (R02619, EC 2.6.1.1). Catalysed by aspartate aminotransferase: MKLM6_2284.
  Mercaptopyruvate => Pyruvate. Mercaptopyruvate + Thioredoxin <=> Hydrogen sulfide + Pyruvate + Thioredoxin disulfide (R03105, EC 2.8.1.2). Catalysed by thiosulfate/3-mercaptopyruvate sulfurtransferase: MKLM6_2716.
  L-Cysteine <=> Mercaptopyruvate. L-Cysteine + 2-Oxoglutarate <=> Mercaptopyruvate + Glutamate (R00896, EC 2.6.1.1). Catalysed by aspartate aminotransferase: MKLM6_2284.
  L-Cysteate <=> 3-Sulfopyruvate. L-Cysteate + 2-Oxoglutarate <=> 3-Sulfopyruvate + L-Glutamate (R02433, EC 2.6.1.1). Catalysed by aspartate aminotransferase: MKLM6_2284.
  L-Serine => Dehydroalanine. L-Serine <=> Dehydroalanine + H2O (R00590, EC 4.3.1.17). Catalysed by L-serine dehydratase: MKLM6_4277.
  O-Phospho-L-serine <=> 3-Phosphonooxypyruvate. O-Phospho-L-serine + 2-Oxoglutarate <=> 3-Phosphonooxypyruvate + L-Glutamate (R04173, EC 2.6.1.52). Catalysed by phosphoserine aminotransferase: MKLM6_2128.
  3-Phosphonooxypyruvate <=> 3-Phospho-D-glycerate. 3-Phospho-D-glycerate + NAD+ <=> 3-Phosphonooxypyruvate + NADH + H+ (R01513, EC 1.1.1.95). Catalysed by D-3-phosphoglycerate dehydrogenase / 2-oxoglutarate reductase: MKLM6_0764.
  O-Phospho-L-serine => L-Cysteine. O-Phospho-L-serine + Hydrogen sulfide <=> L-Cysteine + Orthophosphate (R07274, EC 2.5.1.47). Catalysed by cysteine synthase: MKLM6_2077, MKLM6_2101.
  (2R)-3-Sulfolactate <=> 3-Sulfopyruvate. (2R)-3-Sulfolactate + NAD+ <=> 3-Sulfopyruvate + NADH + H+ (R07136, EC 1.1.1.37). Catalysed by malate dehydrogenase: MKLM6_1851.

[Other genes on the map]
  MKLM6_2578: cysteine synthase

[Modules complete in this genome]
  Cysteine biosynthesis, serine => cysteine (M00021)
